Lycopene catabolism

Organism: Selaginella moellendorffii
Source: Plant Reactome R-SMO-9609352; GO: lycopene catabolic process (GO:1901176)

Inferred computationally, by protein orthology, from the curated rice pathway; names of forms and residue numbers follow that pathway's proteins.

Part of: Secondary metabolism

Steps (the source gives no order):

Reaction 1: 4,8,13-trimethylhexadeca-heptaenedial biosynthesis from lycopene
Equation: trans-lycopene + O2 => pseudoionone + 4,8,13-trimethylhexadeca-heptaenedial
Location: plastid stroma
Where:
  trans-lycopene = lycopene

Reaction 2: 4,9,13-trimethyltetradeca-2,4,6,8,10,12-hexaene-1,14-dial biosynthesis from lycopene
Equation: trans-lycopene + O2 => pseudoionone + 4,9,13-trimethyltetradeca-2,4,6,8,10,12-hexaene-1,14-dial
Location: plastid stroma

Reaction 3: 4,9-dimethyldodeca-2,4,6,8,10-pentaene-1,12-dial biosynthesis from lycopene
Equation: trans-lycopene + O2 => pseudoionone + 4,9-dimethyldodeca-2,4,6,8,10-pentaene-1,12-dial
Location: plastid stroma
Catalyst: Homologues of CCD1 [cytosol], carotenoid dioxygenase activity
Where:
  4,9-dimethyldodeca-2,4,6,8,10-pentaene-1,12-dial = 4,9-dimethyldodeca-2,4,6,8,10-pentaenedial
  Homologues of CCD1 = any of CCD1A-1, CCD1B-2, CCD1A-2

Participating genes (3): CCD1A-1, CCD1A-2, CCD1B-2